A KEGG organism pathway
Organism: Callithrix jacchus (white-tufted-ear marmoset) (Eukaryotes > Animals > Mammals > Primates)
Genes are placed on KEGG's reference pathway by orthology. The organism may not use every step.

## Reaction sequence 1
Step 1: Lactosylceramide => Lc3Cer. UDP-N-acetyl-D-glucosamine + Lactosylceramide <=> UDP + Lc3Cer (R05971, EC 2.4.1.206). Catalysed by beta-1,3-N-acetylglucosaminyltransferase 5: B3GNT5 (100411350).
Step 2: Lc3Cer => Lc4Cer. UDP-D-galactose + Lc3Cer <=> UDP + Lc4Cer (R06006, EC 2.4.1.86). Catalysed by beta-1,3-galactosyltransferase 5: B3GALT5 (100400626); beta-1,3-galactosyltransferase 1: B3GALT1 (100414400); beta-1,3-galactosyltransferase 2: B3GALT2 (100394818).

## Further reactions
  Lc3Cer => Paragloboside. UDP-D-galactose + Lc3Cer <=> UDP + Paragloboside (R05977, EC 2.4.1.275, 2.4.1.-). Catalysed by beta-1,4-galactosyltransferase 1: B4GALT1 (100385157); beta-1,4-galactosyltransferase 2: B4GALT2 (100414763); beta-1,4-galactosyltransferase 3: B4GALT3 (100413633); beta-1,4-galactosyltransferase 4: B4GALT4 (100402903).
  Lc4Cer => 3'-isoLM1. CMP-N-acetylneuraminate + Lc4Cer <=> CMP + 3'-isoLM1 (R06153, EC 2.4.3.6). Catalysed by N-acetyllactosaminide alpha-2,3-sialyltransferase (sialyltransferase 6): ST3GAL3 (100411797); beta-galactoside alpha-2,3-sialyltransferase (sialyltransferase 4C): ST3GAL4 (100410492).
  Lc4Cer => IV2Fuc-Lc4Cer. GDP-L-fucose + Lc4Cer <=> GDP + IV2Fuc-Lc4Cer (R06156, EC 2.4.1.69). Catalysed by galactoside 2-L-fucosyltransferase 1/2: FUT1 (100389529), FUT2 (100896666).
  IV2Fuc-Lc4Cer => Type IA glycolipid. UDP-N-acetyl-D-galactosamine + IV2Fuc-Lc4Cer <=> UDP + Type IA glycolipid (R06167, EC 2.4.1.40). Catalysed by histo-blood group ABO system transferase: ABO (100414456).
  IV2Fuc-Lc4Cer => Type IB glycolipid. UDP-D-galactose + IV2Fuc-Lc4Cer <=> UDP + Type IB glycolipid (R06168, EC 2.4.1.37). Catalysed by histo-blood group ABO system transferase: ABO.
  Lc4Cer => (Gal)3 (Glc)1 (GlcNAc)1 (Cer)1. UDP-D-galactose + Lc4Cer <=> UDP + G00038 (R06169, EC 2.4.1.87). Catalysed by N-acetyllactosaminide 3-alpha-galactosyltransferase: GGTA1 (100390928).
  (Gal)3 (Glc)1 (GlcNAc)1 (Cer)1 => Type IB glycolipid. GDP-L-fucose + G00038 <=> GDP + Type IB glycolipid (R06170, EC 2.4.1.69). Catalysed by galactoside 2-L-fucosyltransferase 1/2: FUT1, FUT2.
  Paragloboside => nLc5Cer. UDP-N-acetyl-D-glucosamine + Paragloboside <=> UDP + nLc5Cer (R05975, EC 2.4.1.149). Catalysed by N-acetyllactosaminide beta-1,3-N-acetylglucosaminyltransferase: 100385332, B3GNT2 (100407247); beta-1,3-N-acetylglucosaminyltransferase 3: B3GNT3 (100404385); beta-1,3-N-acetylglucosaminyltransferase 4: LRRC43 (100402866), B3GNT4 (118142780).
  nLc5Cer => nLc6Cer. UDP-D-galactose + nLc5Cer <=> UDP + nLc6Cer (R06033, EC 2.4.1.-). Catalysed by beta-1,4-galactosyltransferase 1: B4GALT1; beta-1,4-galactosyltransferase 3: B4GALT3; beta-1,4-galactosyltransferase 4: B4GALT4.
  nLc6Cer => nLc7Cer. UDP-N-acetyl-D-glucosamine + nLc6Cer <=> UDP + nLc7Cer (R05974, EC 2.4.1.149). Catalysed by N-acetyllactosaminide beta-1,3-N-acetylglucosaminyltransferase: 100385332, B3GNT2; beta-1,3-N-acetylglucosaminyltransferase 3: B3GNT3.
  nLc6Cer => VI2Fuc-nLc6. GDP-L-fucose + nLc6Cer <=> GDP + VI2Fuc-nLc6 (R06035, EC 2.4.1.69). Catalysed by galactoside 2-L-fucosyltransferase 1/2: FUT1, FUT2.
  VI2Fuc-nLc6 => (Gal)3 (Glc)1 (GlcNAc)2 (LFuc)2 (Cer)1. GDP-L-fucose + VI2Fuc-nLc6 <=> GDP + G00081 (R06076, EC 2.4.1.152). Catalysed by 4-galactosyl-N-acetylglucosaminide 3-alpha-L-fucosyltransferase: FUT9 (100405706); galactoside alpha-1,3-fucosyltransferase 4: FUT4 (100410367).
  (Gal)3 (Glc)1 (GlcNAc)2 (LFuc)2 (Cer)1 => Trifucosyl Lewis y. GDP-L-fucose + G00081 <=> GDP + Trifucosyl Lewis y (R06227, EC 2.4.1.152, 2.4.1.-). Catalysed by 4-galactosyl-N-acetylglucosaminide 3-alpha-L-fucosyltransferase: FUT9; galactoside alpha-1,3-fucosyltransferase 4: FUT4.
  VI2Fuc-nLc6 => (Gal)4 (Glc)1 (GlcNAc)2 (LFuc)1 (Cer)1. UDP-D-galactose + VI2Fuc-nLc6 <=> UDP + G00083 (R06190, EC 2.4.1.37). Catalysed by histo-blood group ABO system transferase: ABO.
  VI2Fuc-nLc6 => (Gal)3 (GalNAc)1 (Glc)1 (GlcNAc)2 (LFuc)1 (Cer)1. UDP-N-acetyl-D-galactosamine + VI2Fuc-nLc6 <=> UDP + G00072 (R06193, EC 2.4.1.40). Catalysed by histo-blood group ABO system transferase: ABO.
  nLc6Cer => VI3NeuAc-nLc6Cer. CMP-N-acetylneuraminate + nLc6Cer <=> CMP + VI3NeuAc-nLc6Cer (R06037, EC 2.4.3.6). Catalysed by N-acetyllactosaminide alpha-2,3-sialyltransferase (sialyltransferase 10): ST3GAL6 (100389235).
  nLc6Cer => V3Fuc-nLc6Cer. GDP-L-fucose + nLc6Cer <=> GDP + V3Fuc-nLc6Cer (R06038, EC 2.4.1.152, 2.4.1.-). Catalysed by 4-galactosyl-N-acetylglucosaminide 3-alpha-L-fucosyltransferase: FUT9; galactoside alpha-1,3-fucosyltransferase 4: FUT4.
  V3Fuc-nLc6Cer => V3Fuc,III3Fuc-nLc6Cer. GDP-L-fucose + V3Fuc-nLc6Cer <=> GDP + V3Fuc,III3Fuc-nLc6Cer (R06221, EC 2.4.1.152, 2.4.1.-). Catalysed by 4-galactosyl-N-acetylglucosaminide 3-alpha-L-fucosyltransferase: FUT9; galactoside alpha-1,3-fucosyltransferase 4: FUT4.
  nLc6Cer => (Gal)3 (Glc)1 (GlcNAc)3 (Cer)1. UDP-N-acetyl-D-glucosamine + nLc6Cer <=> UDP + G00077 (R06189, EC 2.4.1.150). Catalysed by N-acetyllactosaminide beta-1,6-N-acetylglucosaminyltransferase: 100397136, 100404131, 100411905, GCNT2 (100895187).
  nLc6Cer => III3Fuc-nLc6Cer. GDP-L-fucose + nLc6Cer <=> GDP + III3Fuc-nLc6Cer (R06230, EC 2.4.1.152, 2.4.1.-). Catalysed by 4-galactosyl-N-acetylglucosaminide 3-alpha-L-fucosyltransferase: FUT9; galactoside alpha-1,3-fucosyltransferase 4: FUT4.
  Paragloboside => IV3Gala-nLc4-Cer. UDP-D-galactose + Paragloboside <=> UDP + IV3Gala-nLc4-Cer (R05978, EC 2.4.1.87). Catalysed by N-acetyllactosaminide 3-alpha-galactosyltransferase: GGTA1.
  IV3Gala-nLc4-Cer => Type II B antigen. GDP-L-fucose + IV3Gala-nLc4-Cer <=> GDP + Type II B antigen (R06027, EC 2.4.1.-). Catalysed by galactoside 2-L-fucosyltransferase 1/2: FUT1, FUT2.
  Paragloboside => IV2Fuc-nLc4Cer. GDP-L-fucose + Paragloboside <=> GDP + IV2Fuc-nLc4Cer (R06024, EC 2.4.1.69). Catalysed by galactoside 2-L-fucosyltransferase 1/2: FUT1, FUT2.
  IV2Fuc-nLc4Cer => Type II B antigen. UDP-D-galactose + IV2Fuc-nLc4Cer <=> UDP + Type II B antigen (R06029, EC 2.4.1.37). Catalysed by histo-blood group ABO system transferase: ABO.
  IV2Fuc-nLc4Cer => III3,IV2Fuc-nLc4Cer. GDP-L-fucose + IV2Fuc-nLc4Cer <=> GDP + III3,IV2Fuc-nLc4Cer (R06095, EC 2.4.1.152, 2.4.1.-). Catalysed by 4-galactosyl-N-acetylglucosaminide 3-alpha-L-fucosyltransferase: FUT9; galactoside alpha-1,3-fucosyltransferase 4: FUT4.
  IV2Fuc-nLc4Cer => Type II A antigen. UDP-N-acetyl-D-galactosamine + IV2Fuc-nLc4Cer <=> UDP + Type II A antigen (R06187, EC 2.4.1.40). Catalysed by histo-blood group ABO system transferase: ABO.
  Paragloboside => III3Fuc-nLc4Cer. GDP-L-fucose + Paragloboside <=> GDP + III3Fuc-nLc4Cer (R06025, EC 2.4.1.152, 2.4.1.-). Catalysed by 4-galactosyl-N-acetylglucosaminide 3-alpha-L-fucosyltransferase: FUT9; galactoside alpha-1,3-fucosyltransferase 4: FUT4.
  Paragloboside => Sialyl-3-paragloboside. CMP-N-acetylneuraminate + Paragloboside <=> CMP + Sialyl-3-paragloboside (R06026, EC 2.4.3.6). Catalysed by N-acetyllactosaminide alpha-2,3-sialyltransferase (sialyltransferase 10): ST3GAL6.
  Sialyl-3-paragloboside => 3',8'-LD1. CMP-N-acetylneuraminate + Sialyl-3-paragloboside <=> CMP + 3',8'-LD1 (R06032, EC 2.4.3.8). Catalysed by alpha-N-acetylneuraminate alpha-2,8-sialyltransferase (sialyltransferase 8A): ST8SIA1 (118144189).
  Sialyl-3-paragloboside => IV3NeuAc,III3Fuc-nLc4Cer. GDP-L-fucose + Sialyl-3-paragloboside <=> GDP + IV3NeuAc,III3Fuc-nLc4Cer (R06075, EC 2.4.1.-). Catalysed by galactoside alpha-1,3-fucosyltransferase 4: FUT4; galactoside alpha-1,3-fucosyltransferase 7: FUT7 (100411843).
  Sialyl-3-paragloboside => IV4GalNAcb-SPG ganglioside. Sialyl-3-paragloboside + UDP-N-acetyl-D-galactosamine <=> IV4GalNAcb-SPG ganglioside + UDP (R13169, EC 2.4.1.165). Catalysed by beta-1,4-N-acetylgalactosaminyltransferase 2: B4GALNT2 (100394954).
  Paragloboside => IV4Gala-nLc4-Cer. UDP-D-galactose + Paragloboside <=> UDP + IV4Gala-nLc4-Cer (R11375, EC 2.4.1.228). Catalysed by lactosylceramide 4-alpha-galactosyltransferase: A4GALT (100399091), 100399258.
  Paragloboside => PX2. UDP-N-acetyl-D-galactosamine + Paragloboside <=> UDP + PX2 (R11378, EC 2.4.1.79). Catalysed by galactosylgalactosylglucosylceramide beta-D-acetylgalactosaminyltransferase: B3GALNT1 (100412790).
  Gal-TypeIIA glycolipid => Type IIIH glycolipid. GDP-L-fucose + Gal-TypeIIA glycolipid <=> GDP + Type IIIH glycolipid (R06031, EC 2.4.1.69). Catalysed by galactoside 2-L-fucosyltransferase 1/2: FUT1, FUT2.
  Type IIIH glycolipid => Type IIIA glycolipid. UDP-N-acetyl-D-galactosamine + Type IIIH glycolipid <=> UDP + Type IIIA glycolipid (R06197, EC 2.4.1.40). Catalysed by histo-blood group ABO system transferase: ABO.
  nLc8Cer => (Gal)4 (Glc)1 (GlcNAc)3 (LFuc)1 (Cer)1. GDP-L-fucose + nLc8Cer <=> GDP + G00084 (R06039, EC 2.4.1.152, 2.4.1.-). Catalysed by 4-galactosyl-N-acetylglucosaminide 3-alpha-L-fucosyltransferase: FUT9; galactoside alpha-1,3-fucosyltransferase 4: FUT4.
  (Gal)4 (Glc)1 (GlcNAc)3 (LFuc)1 (Cer)1 => (Gal)4 (Glc)1 (GlcNAc)3 (LFuc)2 (Cer)1. GDP-L-fucose + G00084 <=> GDP + G00085 (R06222, EC 2.4.1.152, 2.4.1.-). Catalysed by 4-galactosyl-N-acetylglucosaminide 3-alpha-L-fucosyltransferase: FUT9; galactoside alpha-1,3-fucosyltransferase 4: FUT4.
  (Gal)4 (Glc)1 (GlcNAc)3 (LFuc)2 (Cer)1 => (Gal)4 (Glc)1 (GlcNAc)3 (LFuc)3 (Cer)1. GDP-L-fucose + G00085 <=> GDP + G00086 (R06224, EC 2.4.1.152, 2.4.1.-). Catalysed by 4-galactosyl-N-acetylglucosaminide 3-alpha-L-fucosyltransferase: FUT9; galactoside alpha-1,3-fucosyltransferase 4: FUT4.
  (Gal)4 (GalNAc)1 (Glc)1 (GlcNAc)2 (LFuc)1 (Cer)1 => (Gal)4 (GalNAc)1 (Glc)1 (GlcNAc)2 (LFuc)2 (Cer)1. GDP-L-fucose + G00073 <=> GDP + G00074 (R06041, EC 2.4.1.69). Catalysed by galactoside 2-L-fucosyltransferase 1/2: FUT1, FUT2.
  (Gal)4 (GalNAc)1 (Glc)1 (GlcNAc)2 (LFuc)2 (Cer)1 => Type IIIAb. UDP-N-acetyl-D-galactosamine + G00074 <=> UDP + Type IIIAb (R06191, EC 2.4.1.40). Catalysed by histo-blood group ABO system transferase: ABO.
  GDP-L-fucose + iso-nLc8Cer <=> GDP + Monofucosyllactoisooctaosylceramide (R06085, EC 2.4.1.69). Catalysed by galactoside 2-L-fucosyltransferase 1/2: FUT1, FUT2.
  GDP-L-fucose + Monofucosyllactoisooctaosylceramide <=> GDP + G00079 (R06086, EC 2.4.1.69). Catalysed by galactoside 2-L-fucosyltransferase 1/2: FUT1, FUT2.
  GDP-L-fucose + iso-nLc8Cer <=> GDP + Monofucosyllactoisooctaosylceramide (R06089, EC 2.4.1.69). Catalysed by galactoside 2-L-fucosyltransferase 1/2: FUT1, FUT2.
  GDP-L-fucose + Monofucosyllactoisooctaosylceramide <=> GDP + G00079 (R06090, EC 2.4.1.69). Catalysed by galactoside 2-L-fucosyltransferase 1/2: FUT1, FUT2.

This pathway is Glycosphingolipid biosynthesis - lacto and neolacto series - Callithrix jacchus (white-tufted-ear marmoset).
KEGG pathway cjc00601
Class: Metabolism > Glycan biosynthesis and metabolism

## Modules complete in this genome
  Glycosphingolipid biosynthesis, lacto-series, LacCer => Lc4Cer (M00070)
  Glycosphingolipid biosynthesis, neolacto-series, LacCer => nLc4Cer (M00071)
